Pathway: Tryptophan metabolism - Enterobacter intestinihominis
KEGG pathway eit00380
Organism: Enterobacter intestinihominis (Prokaryotes > Bacteria > Enterobacteria > Enterobacter)
Genes are placed on KEGG's reference pathway by orthology. The organism may not use every step.
Only part of this genome's gene assignments is listed here.
Class: Metabolism > Amino acid metabolism

## Reactions
- 3-Hydroxyanthranilate => Cinnavalininate. 2 3-Hydroxyanthranilate + 4 Oxygen <=> Cinnavalininate + 2 Superoxide + 2 Hydrogen peroxide + 2 H+ (R02670, EC 1.11.1.21, 1.11.1.6). Catalysed by catalase: katE (ACN6BD_08735); catalase-peroxidase: katG (ACN6BD_21985).
- Indolepyruvate => Indole-3-acetaldehyde. Indolepyruvate <=> Indole-3-acetaldehyde + CO2 (R01974, EC 4.1.1.74). Catalysed by indolepyruvate decarboxylase: ipdC (ACN6BD_15745).
- 2-Oxoadipate => Glutaryl-CoA. 2-Oxoadipate + CoA + NAD+ <=> Glutaryl-CoA + CO2 + NADH + H+ (R01933, EC 1.2.1.-). Catalysed by dihydrolipoyl dehydrogenase: lpdA (ACN6BD_03750); 2-oxoglutarate dehydrogenase E2 component (dihydrolipoamide succinyltransferase): odhB (ACN6BD_06385).
- Crotonoyl-CoA => (S)-3-Hydroxybutanoyl-CoA. (S)-3-Hydroxybutanoyl-CoA <=> Crotonoyl-CoA + H2O (R03026, EC 4.2.1.17). Catalysed by 3-hydroxyacyl-CoA dehydrogenase / enoyl-CoA hydratase / 3-hydroxybutyryl-CoA epimerase: fadJ (ACN6BD_15385); 3-hydroxyacyl-CoA dehydrogenase / enoyl-CoA hydratase / 3-hydroxybutyryl-CoA epimerase / enoyl-CoA isomerase: fadB (ACN6BD_21630).
- (S)-3-Hydroxybutanoyl-CoA => Acetoacetyl-CoA. (S)-3-Hydroxybutanoyl-CoA + NAD+ <=> Acetoacetyl-CoA + NADH + H+ (R01975, EC 1.1.1.35). Catalysed by 3-hydroxyacyl-CoA dehydrogenase / enoyl-CoA hydratase / 3-hydroxybutyryl-CoA epimerase: fadJ; 3-hydroxyacyl-CoA dehydrogenase / enoyl-CoA hydratase / 3-hydroxybutyryl-CoA epimerase / enoyl-CoA isomerase: fadB.
